N-Glycan biosynthesis - Olea europaea var. sylvestris (wild olive)
KEGG pathway oeu00510
Organism: Olea europaea var. sylvestris (wild olive) (Eukaryotes > Plants > Eudicots > Olive family)
The steps and any description are KEGG's general ones. This genome's genes are matched to them by orthology.
Class: Metabolism > Glycan biosynthesis and metabolism

N-glycans or asparagine-linked glycans are major constituents of glycoproteins in eukaryotes. N-glycans are covalently attached to asparagine with the consensus sequence of Asn-X-Ser/Thr by an N-glycosidic bond, GlcNAc b1- Asn. Biosynthesis of N-glycans begins on the cytoplasmic face of the ER membrane with the transferase reaction of UDP-GlcNAc and the lipid-like precursor P-Dol (dolichol phosphate) to generate GlcNAc a1- PP-Dol. After sequential addition of monosaccharides by ALG glycosyltransferases, the N-glycan precursor is attached by the OST (oligosaccharyltransferase) complex to the polypeptide chain that is being synthesized and translocated through the ER membrane. The protein-bound N-glycan precursor is subsequently trimmed, extended, and modified in the ER and Golgi by a complex series of reactions catalyzed by membrane-bound glycosidases and glycosyltransferases. N-glycans thus synthesized are classified into three types: high-mannose type, complex type, and hybrid type. Defects in N-glycan biosynthesis lead to a variety of human diseases known as congenital disorders of glycosylation.

N-glycan precursor trimming (module M00073, complete in this genome):
(1) (Glc)3 (GlcNAc)2 (Man)9 (Asn)1 => (Glc)2 (GlcNAc)2 (Man)9 (Asn)1. H2O + G00009 <=> beta-D-Glucose + G00171 (R05979, EC 3.2.1.106). Catalysed by mannosyl-oligosaccharide glucosidase: 111378359, 111393410.
(2) (Glc)2 (GlcNAc)2 (Man)9 (Asn)1 => (Glc)1 (GlcNAc)2 (Man)9 (Asn)1. H2O + G00171 <=> D-Glucose + G00010 (R05980, EC 3.2.1.207). Catalysed by mannosyl-oligosaccharide alpha-1,3-glucosidase: 111366890, 111401098.
(3) (Glc)1 (GlcNAc)2 (Man)9 (Asn)1 => (GlcNAc)2 (Man)9 (Asn)1. H2O + G00010 <=> D-Glucose + G00011 (R05981, EC 3.2.1.207). Catalysed by mannosyl-oligosaccharide alpha-1,3-glucosidase: 111366890, 111401098.
(4) (GlcNAc)2 (Man)9 (Asn)1 => (GlcNAc)2 (Man)8 (Asn)1. H2O + G00011 <=> D-Mannose + G10694 (R06722, EC 3.2.1.209). Catalysed by endoplasmic reticulum Man9GlcNAc2 1,2-alpha-mannosidase: 111402240.
(5) (GlcNAc)2 (Man)8 (Asn)1 => (GlcNAc)2 (Man)5 (Asn)1. G10694 + 3 H2O <=> G00012 + 3 D-Mannose (R12479, EC 3.2.1.113). Catalysed by mannosyl-oligosaccharide alpha-1,2-mannosidase: 111401579.

N-glycan precursor biosynthesis (module M00055, partly present):
(1) Dolichyl phosphate => N-Acetyl-D-glucosaminyldiphosphodolichol. UDP-N-acetyl-alpha-D-glucosamine + Dolichyl phosphate <=> UMP + N-Acetyl-D-glucosaminyldiphosphodolichol (R05969, EC 2.7.8.15). Catalysed by UDP-N-acetylglucosamine--dolichyl-phosphate N-acetylglucosaminephosphotransferase: 111399658.
(2) N-Acetyl-D-glucosaminyldiphosphodolichol => N,N'-Chitobiosyldiphosphodolichol. UDP-N-acetyl-D-glucosamine + N-Acetyl-D-glucosaminyldiphosphodolichol <=> UDP + N,N'-Chitobiosyldiphosphodolichol (R05970, EC 2.4.1.141). Catalysed by beta-1,4-N-acetylglucosaminyltransferase: 111399524; beta-1,4-N-acetylglucosaminyltransferase: 111407243, 111397121.
(3) N,N'-Chitobiosyldiphosphodolichol => (GlcNAc)2 (Man)1 (PP-Dol)1. GDP-D-mannose + N,N'-Chitobiosyldiphosphodolichol <=> GDP + G00003 (R05972, EC 2.4.1.142). Catalysed by beta-1,4-mannosyltransferase: 111402403, 111387922.
(4) (GlcNAc)2 (Man)1 (PP-Dol)1 => (GlcNAc)2 (Man)2 (PP-Dol)1. GDP-D-mannose + G00003 <=> GDP + G00004 (R05973, EC 2.4.1.132). Catalysed by alpha-1,3/alpha-1,6-mannosyltransferase: 111395563, 111370834.
(5) (GlcNAc)2 (Man)2 (PP-Dol)1 => (GlcNAc)2 (Man)3 (PP-Dol)1. GDP-D-mannose + G00004 <=> GDP + G00005 (R06238, EC 2.4.1.257). Catalysed by alpha-1,3/alpha-1,6-mannosyltransferase: 111395563, 111370834.
(6) (GlcNAc)2 (Man)3 (PP-Dol)1 => (GlcNAc)2 (Man)4 (PP-Dol)1. G00005 + GDP-D-mannose <=> G10526 + GDP (R06127, EC 2.4.1.131). Catalysed by alpha-1,2-mannosyltransferase: 111387816, 111375893.
(7) (GlcNAc)2 (Man)4 (PP-Dol)1 => (GlcNAc)2 (Man)5 (PP-Dol)1. G10526 + GDP-D-mannose <=> G00006 + GDP (R06128, EC 2.4.1.131). Catalysed by alpha-1,2-mannosyltransferase: 111387816, 111375893.
(8) (GlcNAc)2 (Man)5 (PP-Dol)1 => (GlcNAc)2 (Man)6 (PP-Dol)1. Dolichyl phosphate D-mannose + G00006 <=> Dolichyl phosphate + G10595 (R06258, EC 2.4.1.258). Catalysed by alpha-1,3-mannosyltransferase: 111394355.
(9) (GlcNAc)2 (Man)6 (PP-Dol)1 => (GlcNAc)2 (Man)7 (PP-Dol)1. Reaction R06259. No gene is listed for this step.
(10) (GlcNAc)2 (Man)7 (PP-Dol)1 => (GlcNAc)2 (Man)8 (PP-Dol)1. Dolichyl phosphate D-mannose + G10596 <=> Dolichyl phosphate + G10597 (R06260, EC 2.4.1.260). Catalysed by alpha-1,6-mannosyltransferase: 111383370.
(11) (GlcNAc)2 (Man)8 (PP-Dol)1 => (GlcNAc)2 (Man)9 (PP-Dol)1. Reaction R06261. No gene is listed for this step.
(12) From the substrate of step 1: Dolichyl phosphate => Dolichyl beta-D-glucosyl phosphate. UDP-glucose + Dolichyl phosphate <=> UDP + Dolichyl beta-D-glucosyl phosphate (R01005, EC 2.4.1.117). Catalysed by dolichyl-phosphate beta-glucosyltransferase: 111397434, 111397440.
(13) Dolichyl beta-D-glucosyl phosphate + (GlcNAc)2 (Man)9 (PP-Dol)1 => (Glc)1 (GlcNAc)2 (Man)9 (PP-Dol)1. Dolichyl D-glucosyl phosphate + G00007 <=> Dolichyl phosphate + G10598 (R06262, EC 2.4.1.267). Catalysed by alpha-1,3-glucosyltransferase: 111382797.
(14) (Glc)1 (GlcNAc)2 (Man)9 (PP-Dol)1 => (Glc)2 (GlcNAc)2 (Man)9 (PP-Dol)1. Dolichyl D-glucosyl phosphate + G10598 <=> Dolichyl phosphate + G10599 (R06263, EC 2.4.1.265). Catalysed by alpha-1,3-glucosyltransferase: 111386997.
(15) (Glc)2 (GlcNAc)2 (Man)9 (PP-Dol)1 => (Glc)3 (GlcNAc)2 (Man)9 (PP-Dol)1. Dolichyl D-glucosyl phosphate + G10599 <=> Dolichyl phosphate + G00008 (R06264, EC 2.4.1.256). Catalysed by alpha-1,2-glucosyltransferase: 111410869.

Further reactions:
- (GlcNAc)3 (Man)5 (Asn)1 => (GlcNAc)3 (Man)3 (Asn)1. G00013 + 2 H2O <=> G00014 + 2 alpha-D-Mannose (R05984, EC 3.2.1.114). Catalysed by alpha-mannosidase II: 111409226.
- (GlcNAc)3 (Man)3 (Asn)1 => (GlcNAc)4 (Man)3 (Asn)1. UDP-N-acetyl-D-glucosamine + G00014 <=> UDP + G00015 (R05985, EC 2.4.1.143). Catalysed by alpha-1,6-mannosyl-glycoprotein beta-1,2-N-acetylglucosaminyltransferase: 111370345.
- (GlcNAc)4 (Man)3 (Asn)1 => (GlcNAc)5 (Man)3 (Asn)1. UDP-N-acetyl-D-glucosamine + G00015 <=> UDP + G00019 (R05986, EC 2.4.1.144). Catalysed by beta-1,4-mannosyl-glycoprotein beta-1,4-N-acetylglucosaminyltransferase: 111369314, 111398313, 111406310, 111409303, 111399363, 111404797, 111378069, 111403379, 111396162.
- (Glc)3 (GlcNAc)2 (Man)9 (PP-Dol)1 + Protein asparagine => Dolichyl diphosphate + (Glc)3 (GlcNAc)2 (Man)9 (Asn)1. Protein asparagine + G00008 <=> Dolichyl diphosphate + G00009 (R05976, EC 2.4.99.18). Catalysed by dolichyl-diphosphooligosaccharide---protein glycosyltransferase: 111373364, 111399407; dolichyl-diphosphooligosaccharide---protein glycosyltransferase subunit 1 (ribophorin I): 111405442, 111367576; dolichyl-diphosphooligosaccharide---protein glycosyltransferase subunit 2 (ribophorin II): 111393300; dolichyl-diphosphooligosaccharide---protein glycosyltransferase subunit DAD1/OST2: 111381222, 111396368; dolichyl-diphosphooligosaccharide---protein glycosyltransferase subunit DDOST/WBP1: 111383559, 111401067; dolichyl-diphosphooligosaccharide---protein glycosyltransferase subunit MAGT1/TUSC3: 111377536; oligosaccharyltransferase complex subunit OSTC: 111387845, 111376277; transmembrane protein 258: 111366118, 111397160.
- Dolichol => Dolichyl phosphate. CTP + Dolichol <=> CDP + Dolichyl phosphate (R01018, EC 2.7.1.108). Catalysed by dolichol kinase: 111378173, 111382426.
- GDP-mannose + Dolichyl phosphate => Dolichyl phosphate D-mannose. GDP-mannose + Dolichyl phosphate <=> GDP + Dolichyl phosphate D-mannose (R01009, EC 2.4.1.83). Catalysed by dolichol-phosphate mannosyltransferase: 111372534, 111398620; dolichol phosphate-mannose biosynthesis regulatory protein: 111398800; dolichol-phosphate mannosyltransferase subunit 3: 111369789, 111393413.
- (GlcNAc)2 (Man)5 (Asn)1 => (GlcNAc)3 (Man)5 (Asn)1. UDP-N-acetyl-D-glucosamine + G00012 <=> UDP + G00013 (R05983, EC 2.4.1.101). Catalysed by alpha-1,3-mannosyl-glycoprotein beta-1,2-N-acetylglucosaminyltransferase: 111410510.
- Dolichyl diphosphate => Dolichyl phosphate. Dolichyl diphosphate + H2O <=> Dolichyl phosphate + Orthophosphate (R01004, EC 3.6.1.43). Catalysed by dolichyldiphosphatase: 111365491, 111391722.
- Polyprenol => Dolichol. Dolichol + NADP+ <=> Polyprenol + NADPH + H+ (R12299, EC 1.3.1.94). Catalysed by 3-oxo-5-alpha-steroid 4-dehydrogenase 3 / polyprenol reductase: 111410560.
- ditrans,polycis-Polyprenal => Dolichal. Dolichal + NADP+ <=> ditrans,polycis-Polyprenal + NADPH + H+ (R13444, EC 1.3.1.94). Catalysed by 3-oxo-5-alpha-steroid 4-dehydrogenase 3 / polyprenol reductase: 111410560.

Interactions and regulation (reference wiring, genes placed by orthology):
- 111402240 [MAN1B] is linked to 111401579 [MAN1A_C] (relation type not given).
- 111401579 [MAN1A_C] is linked to 111410510 [MGAT1] (relation type not given).

Modules complete in this genome:
- N-glycosylation by oligosaccharyltransferase (M00072)
- N-glycan precursor trimming (M00073)
